Organism: Chenopodium quinoa
Source: MapMan bin assignment (PLAZA 5.0)

Genes assigned to this bin (8):
- AUR62044244
- LOC110694712 (2-oxoglutarate dehydrogenase, mitochondrial-like)
- LOC110696880 (2-oxoglutarate dehydrogenase, mitochondrial-like)
- LOC110698479 (2-oxoglutarate dehydrogenase, mitochondrial-like)
- LOC110698816 (2-oxoglutarate dehydrogenase, mitochondrial-like)
- LOC110705070 (2-oxoglutarate dehydrogenase, mitochondrial-like)
- LOC110724691 (2-oxoglutarate dehydrogenase, mitochondrial-like)
- LOC110735398 (2-oxoglutarate dehydrogenase, mitochondrial-like)

MapMan bin: Cellular respiration > tricarboxylic acid cycle > 2-oxoglutarate dehydrogenase complex > component E1
Identifier: 2.3.4.1
Parent bin: Cellular respiration > tricarboxylic acid cycle > 2-oxoglutarate dehydrogenase complex
